Tetrahydrofolate biosynthesis in Lentibacillus amyloliquefaciens

Class: Cofactor biosynthesis. Proteins placed by automatic annotation (unreviewed entries).

Sub-pathway: 2-amino-4-hydroxy-6-hydroxymethyl-7,8-dihydropteridine diphosphate from 7,8-dihydroneopterin triphosphate
Step 3 of 4: dihydroneopterin aldolase (EC 4.1.2.25). Genes: AOX59_13095 (A0A0U3WHS4)
  7,8-dihydroneopterin = 6-hydroxymethyl-7,8-dihydropterin + glycolaldehyde [RHEA:10540]
Step 4 of 4: 2-amino-4-hydroxy-6-hydroxymethyldihydropteridine diphosphokinase (EC 2.7.6.3). Genes: AOX59_13090 (A0A0U4FL78)
  6-hydroxymethyl-7,8-dihydropterin + ATP = (7,8-dihydropterin-6-yl)methyl diphosphate + AMP + H(+) [RHEA:11412]

Sub-pathway: 7,8-dihydrofolate from 2-amino-4-hydroxy-6-hydroxymethyl-7,8-dihydropteridine diphosphate and 4-aminobenzoate
Step 1 of 2: dihydropteroate synthase (EC 2.5.1.15). Genes: AOX59_13100 (A0A0U3W8H0)
  (7,8-dihydropterin-6-yl)methyl diphosphate + 4-aminobenzoate = 7,8-dihydropteroate + diphosphate [RHEA:19949]

Sub-pathway: 5,6,7,8-tetrahydrofolate from 7,8-dihydrofolate
Step 1 of 1: dihydrofolate reductase (EC 1.5.1.3). Genes: AOX59_04440 (A0A0U4FBQ0)
  (6S)-5,6,7,8-tetrahydrofolate + NADP(+) = 7,8-dihydrofolate + NADPH + H(+) [RHEA:15009]
